Pyridoxal 5'-phosphate salvage in Sphingomonas paucimobilis NBRC 13935

Class: Cofactor metabolism. Proteins placed by automatic annotation (unreviewed entries).

Sub-pathway: pyridoxal 5'-phosphate from pyridoxine 5'-phosphate
Step 1 of 1: pyridoxal 5'-phosphate synthase (EC 1.4.3.5). Genes: pdxH (SP6_02_00390, A0A0C9NBB6)
  pyridoxine 5'-phosphate + O2 = pyridoxal 5'-phosphate + H2O2 [RHEA:15149]
  pyridoxamine 5'-phosphate + O2 + H2O = pyridoxal 5'-phosphate + H2O2 + NH4(+) [RHEA:15817]
